Organism: Novacetimonas cocois. Proteins placed by automatic annotation (unreviewed entries).

Sub-pathway: (S)-tetrahydrodipicolinate from L-aspartate
Step 1 of 4: aspartate kinase (EC 2.7.2.4). Genes: NJLHNGOC_12790 (A0A365YT66)
  L-aspartate + ATP = 4-phospho-L-aspartate + ADP [RHEA:23776]
Step 2 of 4: aspartate-semialdehyde dehydrogenase (EC 1.2.1.11). Genes: asd (NJLHNGOC_10035, A0A365YTX1)
  L-aspartate 4-semialdehyde + phosphate + NADP(+) = 4-phospho-L-aspartate + NADPH + H(+) [RHEA:24284]
Step 3 of 4: 4-hydroxy-tetrahydrodipicolinate synthase (EC 4.3.3.7). Genes: dapA (NJLHNGOC_03020, A0A365YZ44)
  L-aspartate 4-semialdehyde + pyruvate = (2S,4S)-4-hydroxy-2,3,4,5-tetrahydrodipicolinate + H2O + H(+) [RHEA:34171]
Step 4 of 4: 4-hydroxy-tetrahydrodipicolinate reductase (EC 1.17.1.8). Genes: dapB (NJLHNGOC_11950, A0A365YT45)
  (S)-2,3,4,5-tetrahydrodipicolinate + NADP(+) + H2O = (2S,4S)-4-hydroxy-2,3,4,5-tetrahydrodipicolinate + NADPH + H(+) [RHEA:35331]
  (S)-2,3,4,5-tetrahydrodipicolinate + NAD(+) + H2O = (2S,4S)-4-hydroxy-2,3,4,5-tetrahydrodipicolinate + NADH + H(+) [RHEA:35323]

Sub-pathway: LL-2,6-diaminopimelate from (S)-tetrahydrodipicolinate (succinylase route)
Step 1 of 3: 2,3,4,5-tetrahydropyridine-2,6-dicarboxylate N-succinyltransferase (EC 2.3.1.117). Genes: dapD (NJLHNGOC_02755, A0A365Z0F7)
  (S)-2,3,4,5-tetrahydrodipicolinate + succinyl-CoA + H2O = (S)-2-succinylamino-6-oxoheptanedioate + CoA [RHEA:17325]
Step 3 of 3: succinyl-diaminopimelate desuccinylase (EC 3.5.1.18). Genes: dapE (NJLHNGOC_02750, A0A365Z093), NJLHNGOC_00025 (A0A365Z0I2)
  N-succinyl-(2S,6S)-2,6-diaminopimelate + H2O = (2S,6S)-2,6-diaminopimelate + succinate [RHEA:22608]

Sub-pathway: DL-2,6-diaminopimelate from LL-2,6-diaminopimelate
Step 1 of 1: diaminopimelate epimerase (EC 5.1.1.7). Genes: dapF (NJLHNGOC_07985, A0A365YXV7)
  (2S,6S)-2,6-diaminopimelate = meso-2,6-diaminopimelate [RHEA:15393]

Sub-pathway: L-lysine from DL-2,6-diaminopimelate
Step 1 of 1: diaminopimelate decarboxylase (EC 4.1.1.20). Genes: lysA (NJLHNGOC_01915, A0A365Z2M8)
  meso-2,6-diaminopimelate + H(+) = L-lysine + CO2 [RHEA:15101]

Pathway: L-lysine biosynthesis via DAP pathway (amino-acid biosynthesis) in Novacetimonas cocois.
